# D-Amino acid metabolism - Alkalitalea saponilacus
KEGG pathway asx00470
Organism: Alkalitalea saponilacus (Prokaryotes > Bacteria > Bacteroidota > Alkalitalea)
Derived from the reference map by orthology, which does not show that the pathway is active here.
Only part of this genome's gene assignments is listed here.
Class: Metabolism > Metabolism of other amino acids

[Reactions]
L-Alanine <=> D-Alanine (R00401, EC 5.1.1.1). Catalysed by Alr-MurF fusion protein: CDL62_02510.
D-Alanine => D-Alanyl-D-alanine. ATP + 2 D-Alanine <=> ADP + Orthophosphate + D-Alanyl-D-alanine (R01150, EC 6.3.2.4). Catalysed by D-alanine-D-alanine ligase: CDL62_02630.
D-Glutamate => UDP-N-acetylmuramoyl-L-alanyl-D-glutamate. ATP + UDP-N-acetylmuramoyl-L-alanine + D-Glutamate <=> ADP + Orthophosphate + UDP-N-acetylmuramoyl-L-alanyl-D-glutamate (R02783, EC 6.3.2.9). Catalysed by UDP-N-acetylmuramoylalanine--D-glutamate ligase: murD (CDL62_04195).
L-Glutamate <=> D-Glutamate (R00260, EC 5.1.1.3). Catalysed by glutamate racemase: murI (CDL62_04910).
L-Ornithine <=> D-Ornithine (R00672, EC 5.1.1.12). Catalysed by ornithine racemase: CDL62_14495.
LL-2,6-Diaminoheptanedioate <=> meso-2,6-Diaminoheptanedioate (R02735, EC 5.1.1.7). Catalysed by diaminopimelate epimerase: CDL62_14185.
meso-2,6-Diaminoheptanedioate => L-Lysine. meso-2,6-Diaminoheptanedioate <=> L-Lysine + CO2 (R00451, EC 4.1.1.20). Catalysed by diaminopimelate decarboxylase: lysA (CDL62_05230).
